# Starch and sucrose metabolism - Geobacillus genomosp. 3
KEGG pathway gjf00500
Organism: Geobacillus genomosp. 3 (Prokaryotes > Bacteria > Bacilli > Geobacillus)
The steps and any description are KEGG's general ones. This genome's genes are matched to them by orthology.
Class: Metabolism > Carbohydrate metabolism

## Glycogen biosynthesis, glucose-1P => glycogen/starch (module M00854, complete in this genome)
1) D-Glucose 1-phosphate => UDP-glucose. UTP + D-Glucose 1-phosphate <=> Diphosphate + UDP-glucose (R00289, EC 2.7.7.9). Catalysed by UTP--glucose-1-phosphate uridylyltransferase: M493_04320, M493_17025, M493_17350.
2) UDP-glucose => Amylose. Reaction R00292. No gene is listed for this step.
3) From the substrate of step 1: D-Glucose 1-phosphate => ADP-glucose. ATP + D-Glucose 1-phosphate <=> Diphosphate + ADP-glucose (R00948, EC 2.7.7.27). Catalysed by glucose-1-phosphate adenylyltransferase: M493_14940, glgC (M493_14945).
4) ADP-glucose => Amylose. ADP-glucose + Amylose <=> ADP + Amylose (R02421, EC 2.4.1.21). Catalysed by starch synthase: M493_14935.
5) Amylose <=> Starch (R02110, EC 2.4.1.18). Catalysed by 1,4-alpha-glucan branching enzyme: M493_14950.

## Glycogen degradation, glycogen => glucose-6P (module M00855, partly present)
1) Starch => D-Glucose 1-phosphate. Starch + Orthophosphate <=> Amylose + D-Glucose 1-phosphate (R02111, EC 2.4.1.1). Catalysed by glycogen phosphorylase: M493_14930; pullulanase: M493_14610.
2) D-Glucose 1-phosphate <=> D-Glucose 6-phosphate (R08639, EC 5.4.2.2). Catalysed by phosphoglucomutase: M493_03115; phosphomannomutase / phosphoglucomutase: M493_02120.

## Further reactions
- D-Glucose => D-Glucose 6-phosphate. ATP + D-Glucose <=> ADP + D-Glucose 6-phosphate (R00299, EC 2.7.1.2). Catalysed by glucokinase: M493_12680.
- D-Glucose 6-phosphate <=> D-Fructose 6-phosphate (R00771, EC 5.3.1.9). Catalysed by glucose-6-phosphate isomerase: M493_15215, M493_16775.
- alpha,alpha'-Trehalose 6-phosphate => D-Glucose + D-Glucose 6-phosphate. H2O + alpha,alpha'-Trehalose 6-phosphate <=> D-Glucose + D-Glucose 6-phosphate (R00837, EC 3.2.1.93). Catalysed by trehalose-6-phosphate hydrolase: M493_08945.
- alpha,alpha-Trehalose => alpha,alpha'-Trehalose 6-phosphate. alpha,alpha-Trehalose + Protein N(pi)-phospho-L-histidine <=> alpha,alpha'-Trehalose 6-phosphate + Protein histidine (R02780, EC 2.7.1.201). Catalysed by sugar PTS system EIIA component: M493_18100; trehalose PTS system EIIBC or EIIBCA component: M493_08950.
- Cellobiose => D-Glucose. Cellobiose + H2O <=> 2 D-Glucose (R00306, EC 3.2.1.21). Catalysed by beta-glucosidase: M493_09710.
- Cellobiose => 6-Phospho-beta-D-glucosyl-(1,4)-D-glucose. Protein N(pi)-phospho-L-histidine + Cellobiose <=> Protein histidine + 6-Phospho-beta-D-glucosyl-(1,4)-D-glucose (R11172, EC 2.7.1.205). Catalysed by cellobiose PTS system EIIA component: M493_06825; cellobiose PTS system EIIB component: celB (M493_18055); cellobiose PTS system EIIC component: celD (M493_18045).
- 6-Phospho-beta-D-glucosyl-(1,4)-D-glucose => D-Glucose 6-phosphate + D-Glucose. 6-Phospho-beta-D-glucosyl-(1,4)-D-glucose + H2O <=> D-Glucose + D-Glucose 6-phosphate (R00839, EC 3.2.1.86). Catalysed by 6-phospho-beta-glucosidase: M493_16655; 6-phospho-beta-glucosidase: M493_12035, M493_18040, M493_18070.
- Cellulose => Cellodextrin. Cellulose + H2O <=> Cellulose + Cellodextrin (R11307, EC 3.2.1.4). Catalysed by endoglucanase: M493_09730.
- Cellodextrin => Cellobiose + D-Glucose. Cellodextrin + (n-2) H2O <=> (n-2) D-Glucose + Cellobiose (R02887, EC 3.2.1.21). Catalysed by beta-glucosidase: M493_09710.
- Cellodextrin <=> Cellobiose (R11308, EC 3.2.1.4). Catalysed by endoglucanase: M493_09730.
- Starch <=> Dextrin + Maltose (R02112, EC 3.2.1.133). Catalysed by cyclomaltodextrinase / maltogenic alpha-amylase / neopullulanase: M493_03665.
- Maltose => D-Glucose. Maltose + H2O <=> 2 D-Glucose (R00028, EC 3.2.1.20). Catalysed by alpha-glucosidase: M493_03200.
- Maltose => Maltose 6'-phosphate. Protein N(pi)-phospho-L-histidine + Maltose <=> Protein histidine + Maltose 6'-phosphate (R04111, EC 2.7.1.208). Catalysed by sugar PTS system EIIA component: M493_18100.
- Cyclomaltodextrin => Maltodextrin. Cyclomaltodextrin + H2O <=> Maltodextrin (R03122, EC 3.2.1.54). Catalysed by cyclomaltodextrinase / maltogenic alpha-amylase / neopullulanase: M493_03665.
- Maltodextrin => Maltose. Maltodextrin + H2O <=> Maltose (R11262, EC 3.2.1.133). Catalysed by cyclomaltodextrinase / maltogenic alpha-amylase / neopullulanase: M493_03665.
- Sucrose => D-Glucose + D-Fructose. Sucrose + H2O <=> D-Fructose + D-Glucose (R00801, EC 3.2.1.20, 3.2.1.26). Catalysed by alpha-glucosidase: M493_03200; beta-fructofuranosidase: M493_18085.
- D-Fructose => D-Fructose 6-phosphate. ATP + D-Fructose <=> ADP + D-Fructose 6-phosphate (R00760, EC 2.7.1.4). Catalysed by fructokinase: M493_16605.
- Sucrose => Sucrose 6-phosphate. Sucrose + Protein N(pi)-phospho-L-histidine <=> Sucrose 6-phosphate + Protein histidine (R00811, EC 2.7.1.211). Catalysed by sucrose PTS system EIIBCA or EIIBC component: M493_10175, M493_18090.
- Sucrose 6-phosphate => D-Fructose + D-Glucose 6-phosphate. Sucrose 6-phosphate + H2O <=> D-Fructose + D-Glucose 6-phosphate (R03921, EC 3.2.1.26). Catalysed by beta-fructofuranosidase: M493_18085.
- beta-D-Glucoside => D-Glucose. beta-D-Glucoside + H2O <=> D-Glucose + ROH (R03527, EC 3.2.1.21). Catalysed by beta-glucosidase: M493_09710.

## Other genes on the map
- M493_16470: glycosyl transferase family 1

## Modules complete in this genome
- Glycogen biosynthesis, glucose-1P => glycogen/starch (M00854)
